UMP biosynthesis via salvage pathway in Spiroplasma platyhelix PALS-1

Class: Pyrimidine metabolism. Proteins placed by automatic annotation (unreviewed entries).

Sub-pathway: UMP from uracil
Step 1 of 1: uracil phosphoribosyltransferase (EC 2.4.2.9). Genes: upp (HER12_02365, A0A846U565)
  UMP + diphosphate = 5-phospho-alpha-D-ribose 1-diphosphate + uracil [RHEA:13017]

Sub-pathway: UMP from uridine
Step 1 of 1: uridine/cytidine kinase (EC 2.7.1.48). Genes: udk (HER12_00205, A0A846TW20)
  uridine + ATP = UMP + ADP + H(+) [RHEA:16825]
  cytidine + ATP = CMP + ADP + H(+) [RHEA:24674]
